Nitrate reduction (assimilation) in Pseudoxanthomonas suwonensis

Class: Nitrogen metabolism. Proteins placed by automatic annotation (unreviewed entries).

Other members. Genes: WQ53_05720 (A0A0E3UMT2)
